A KEGG organism pathway
Organism: Camelus dromedarius (Arabian camel) (Eukaryotes > Animals > Mammals > Artiodactyla)
Derived from the reference map by orthology, which does not show that the pathway is active here.

## Interactions and regulation (reference wiring, genes placed by orthology)
* Key: -> activation, -| inhibition, => induced expression, =| repressed expression, --- binding, -+- dissociation, ..> indirect effect, -/- lost interaction, ... state change.
* TSHB/CGA -> TSHR
* TSHR -> GNAS/105095655 [GNAS]; 105087414 [GNAQ]
* 105087414 [GNAQ] -> PLCB2 group (PLCB2, PLCB1, PLCB4, PLCB3)
* PLCB2 group -> Diacylglycerol; D-myo-Inositol 1,4,5-trisphosphate
* D-myo-Inositol 1,4,5-trisphosphate -> ITPR1/ITPR2/ITPR3
* Diacylglycerol -> PRKCA/PRKCB/PRKCG
* PRKCA/PRKCB/PRKCG -> PAX8; CREB1 group (CREB1, ATF2, ATF4, CREB3L4, CREB3L2, CREB3, CREB3L3, CREB3L1, CREB5, ATF6B)
* CREB1 group => TG
* PAX8 => TG
* GNAS/105095655 [GNAS] -> ADCY1 group (ADCY1, ADCY2, ADCY3, ADCY4, ADCY5, ADCY6, ADCY7, ADCY8, ADCY9)
* ADCY1 group -> 3',5'-Cyclic AMP
* 3',5'-Cyclic AMP -> PRKACB/PRKACA
* PRKACB/PRKACA -> PAX8; CREB1 group
* ASGR2/105103051 [ASGR1] --- TG
* DUOXA2 -> DUOX1/DUOX2
* 3-Iodo-L-tyrosine --- TG
* 3,5-Diiodo-L-tyrosine --- TG
* Triiodothyronine --- TG
* Thyroxine --- TG
* LRP2 --- TG

## Genes
* GSR (105095799): glutathione reductase, mitochondrial isoform X1 [K00383; EC 1.8.1.7]
* TPO (105105788): thyroid peroxidase [K00431; EC 1.11.1.8]
* GPX6 (105084546): glutathione peroxidase 6 isoform X2 [K00432; EC 1.11.1.9]
* GPX5 (105084547): epididymal secretory glutathione peroxidase isoform X1 [K00432; EC 1.11.1.9]
* GPX2 (105086185): glutathione peroxidase 2 [K00432; EC 1.11.1.9]
* GPX8 (105087146): probable glutathione peroxidase 8 isoform X1 [K00432; EC 1.11.1.9]
* GPX1 (105088187): glutathione peroxidase 1 [K00432; EC 1.11.1.9]
* GPX7 (105092970): glutathione peroxidase 7 [K00432; EC 1.11.1.9]
* GPX3 (105098466): glutathione peroxidase 3 [K00432; EC 1.11.1.9]
* FXYD2 (105090183): sodium/potassium-transporting ATPase subunit gamma isoform X1 [K01538]
* ATP1A1 (105089616): sodium/potassium-transporting ATPase subunit alpha-1 [K01539; EC 7.2.2.13]
* ATP1A3 (105090227): sodium/potassium-transporting ATPase subunit alpha-3 isoform X1 [K01539; EC 7.2.2.13]
* ATP1A2 (105100141): sodium/potassium-transporting ATPase subunit alpha-2 isoform X1 [K01539; EC 7.2.2.13]
* ATP1A4 (116147050): sodium/potassium-transporting ATPase subunit alpha-4 [K01539; EC 7.2.2.13]
* ATP1B3 (105086324): sodium/potassium-transporting ATPase subunit beta-3 [K01540]
* ATP1B1 (105092738): sodium/potassium-transporting ATPase subunit beta-1 [K01540]
* ATP1B4 (105098894): protein ATP1B4 isoform X2 [K01540]
* ATP1B2 (105103012): sodium/potassium-transporting ATPase subunit beta-2 [K01540]
* PRKCA (105092299): protein kinase C alpha type isoform X1 [K02677; EC 2.7.11.13]
* TSHR (105086050): thyrotropin receptor isoform X1 [K04249]
* PRKACB (105095035): cAMP-dependent protein kinase catalytic subunit beta isoform X1 [K04345; EC 2.7.11.11]
* PRKACA (105100776): cAMP-dependent protein kinase catalytic subunit alpha [K04345; EC 2.7.11.11]
* ATF4 (105091928): cyclic AMP-dependent transcription factor ATF-4 [K04374]
* ATF2 (105097571): cyclic AMP-dependent transcription factor ATF-2 [K04450]
* 105095655: neuroendocrine secretory protein 55 [K04632]
* GNAS (105095656): LOW QUALITY PROTEIN: guanine nucleotide-binding protein G(s) subunit alpha isoforms XLas [K04632]
* 105087414: guanine nucleotide-binding protein G(q) subunit alpha isoform X1 [K04634]
* ITPR1 (105093156): inositol 1,4,5-trisphosphate receptor type 1 isoform X2 [K04958]
* ITPR2 (105102013): inositol 1,4,5-trisphosphate receptor type 2 [K04959]
* ITPR3 (105101373): inositol 1,4,5-trisphosphate receptor type 3 isoform X1 [K04960]
* TSHB (105089625): thyrotropin subunit beta [K05251]
* PLCB2 (105096910): LOW QUALITY PROTEIN: 1-phosphatidylinositol 4,5-bisphosphate phosphodiesterase beta-2 [K05858; EC 3.1.4.11]
* PLCB1 (105101292): 1-phosphatidylinositol 4,5-bisphosphate phosphodiesterase beta-1 isoform X1 [K05858; EC 3.1.4.11]
* PLCB4 (105101500): 1-phosphatidylinositol 4,5-bisphosphate phosphodiesterase beta-4 isoform X1 [K05858; EC 3.1.4.11]
* PLCB3 (105101545): 1-phosphatidylinositol 4,5-bisphosphate phosphodiesterase beta-3 isoform X4 [K05858; EC 3.1.4.11]
* CREB1 (105093562): cyclic AMP-responsive element-binding protein 1 isoform X2 [K05870]
* LRP2 (105091065): low-density lipoprotein receptor-related protein 2 [K06233]
* ADCY1 (105095715): adenylate cyclase type 1 [K08041; EC 4.6.1.1]
* ADCY2 (105094039): LOW QUALITY PROTEIN: adenylate cyclase type 2 [K08042; EC 4.6.1.1]
* ADCY3 (105100030): adenylate cyclase type 3 isoform X5 [K08043; EC 4.6.1.1]
* ADCY4 (105102432): adenylate cyclase type 4 isoform X1 [K08044; EC 4.6.1.1]
* ADCY5 (105090284): LOW QUALITY PROTEIN: adenylate cyclase type 5 [K08045; EC 4.6.1.1]
* ADCY6 (105103816): adenylate cyclase type 6 isoform X1 [K08046; EC 4.6.1.1]
* ADCY7 (105097528): adenylate cyclase type 7 isoform X1 [K08047; EC 4.6.1.1]
* ADCY8 (105096450): adenylate cyclase type 8 isoform X2 [K08048; EC 4.6.1.1]
* ADCY9 (105099828): adenylate cyclase type 9 [K08049; EC 4.6.1.1]
* CANX (105100633): calnexin [K08054]
* CGA (105095553): glycoprotein hormones alpha chain [K08522]
* CREB5 (105095833): cyclic AMP-responsive element-binding protein 5 isoform X1 [K09047]
* CREB3L4 (105089327): cyclic AMP-responsive element-binding protein 3-like protein 4 isoform X1 [K09048]
* CREB3L2 (105091622): cyclic AMP-responsive element-binding protein 3-like protein 2 [K09048]
* CREB3 (105102288): cyclic AMP-responsive element-binding protein 3 [K09048]
* CREB3L3 (105105303): cyclic AMP-responsive element-binding protein 3-like protein 3 isoform X1 [K09048]
* CREB3L1 (105106926): cyclic AMP-responsive element-binding protein 3-like protein 1 [K09048]
* ATF6B (105090854): cyclic AMP-dependent transcription factor ATF-6 beta [K09049]
* PAX8 (105104189): paired box protein Pax-8 isoform X3 [K09293]
* NKX2-1 (105092147): homeobox protein Nkx-2.1 isoform X1 [K09342]
* FOXE1 (105086915): forkhead box protein E1 [K09398]
* FOXE3 (116156963): LOW QUALITY PROTEIN: forkhead box protein E3 [K09398]
* HSP90B1 (105097473): endoplasmin [K09487]
* HSPA5 (105092624): endoplasmic reticulum chaperone BiP [K09490; EC 5.6.1.10]
* PDIA4 (105085198): protein disulfide-isomerase A4 isoform X1 [K09582; EC 5.3.4.1]
* 105103051: asialoglycoprotein receptor 1 [K10063]
* ASGR2 (105103052): asialoglycoprotein receptor 2 [K10064]
* TG (105096470): thyroglobulin [K10809]
* DUOX1 (105101748): dual oxidase 1 isoform X1 [K13411; EC 1.6.3.1, 1.11.1.-]
* DUOX2 (105101749): LOW QUALITY PROTEIN: dual oxidase 2 [K13411; EC 1.6.3.1, 1.11.1.-]
* SLC5A5 (105101860): solute carrier family 5 (sodium/iodide cotransporter), member 5 [K14385]
* SLC26A4 (105093055): pendrin [K14702]
* ALB (105091295): serum albumin [K16141]
* IYD (105100920): iodotyrosine deiodinase 1 isoform X1 [K17231; EC 1.21.1.1]
* DUOXA2 (105101692): dual oxidase maturation factor 2 [K17232]
* PRKCB (105094833): protein kinase C beta type isoform X1 [K19662; EC 2.7.11.13]
* PRKCG (105103265): protein kinase C gamma type [K19663; EC 2.7.11.13]
* TTR (105086682): transthyretin [K20731]
* SERPINA7 (105089022): thyroxine-binding globulin [K20734]

Name of this pathway: Thyroid hormone synthesis - Camelus dromedarius (Arabian camel)
KEGG pathway cdk04918
Class: Organismal Systems > Endocrine system
